Gut microbiome atlas model msp_0356: Pantothenate and CoA biosynthesis
Organism: unclassified Clostridiales 5 (metagenomic species pangenome msp_0356)
14 reactions.
The model file names no subsystems; reactions are grouped by the subsystem or pathway that their identifiers have in BiGG, VMH, KEGG or MetaCyc, so a group may be only a fragment of its pathway.

1. 2-Acetolactate pyruvate-lyase (carboxylating), EC 2.2.1.6, 4.1.3.18
   2 Pyruvate + H+ => CO2 + ALCTT  (cytosol)

2. 2,3-Dihydroxy-3-methylbutanoate:NADP+ oxidoreductase (isomerizing), EC 1.1.1.86
   NADPH + H+ + ALCTT => NADP + 2,3-Dihydroxy-isovalerate  (cytosol)

3. 2,3-Dihydroxy-3-methylbutanoate hydro-lyase, EC 4.2.1.9
   2,3-Dihydroxy-isovalerate => H2O + 3-Methyl-2-oxobutanoate  (cytosol)

4. 5,10-Methylenetetrahydrofolate:3-methyl-2-oxobutanoate, EC 2.1.2.11
   H2O + 3-Methyl-2-oxobutanoate + 5-10-Methylenetetrahydrofolate <=> Tetrahydrofolate + 2-Dehydropantoate  (cytosol)

5. (R)-Pantoate:NADP+ 2-oxidoreductase, EC 1.1.1.169
   NADPH + H+ + 2-Dehydropantoate => NADP + Pantoate  (cytosol)

6. ATP:pantothenate 4'-phosphotransferase, EC 2.7.1.33, 2.7.1.34
   ATP + Pantetheine => ADP + Phosphopantetheine  (cytosol)

7. ATP:pantetheine-4'-phosphate adenylyltransferase, EC 2.7.7.3
   ATP + Phosphopantetheine <=> PPi + Dephospho-CoA  (cytosol)

8. ATP:dephospho-CoA 3'-phosphotransferase, EC 2.7.1.24
   ATP + Dephospho-CoA => ADP + CoA  (cytosol)

9. Dephospho-CoA nucleotidohydrolase, EC 3.6.1.9
   H2O + Dephospho-CoA => AMP + Phosphopantetheine  (cytosol)

10. ATP:pantothenate 4'-phosphotransferase, EC 2.7.1.33
   ATP + N-Pantothenoylcysteine <=> ADP + (R)-4'-Phosphopantothenoyl-L-cysteine  (cytosol)

11. N-[(R)-4'-Phosphopantothenoyl]-L-cysteine carboxy-lyase, EC 4.1.1.36
   H+ + (R)-4'-Phosphopantothenoyl-L-cysteine => CO2 + Phosphopantetheine  (cytosol)

12. CoA:apo-[acyl-carrier-protein] pantetheinephosphotransferase, EC 2.7.8.7
   CoA + apo-ACP => Adenosine 3-5-bisphosphate + ACP  (cytosol)

13. ATP:pantothenate 4'-phosphotransferase, EC 2.7.1.33
   ATP + PAN => ADP + 4-phosphopantothenate  (cytosol)

14. phosphopantothenate-cysteine ligase, EC 6.3.2.5
   CTP + L-Cysteine + 4-phosphopantothenate => PPi + CMP + (R)-4'-Phosphopantothenoyl-L-cysteine  (cytosol)